# Protein translocation > nucleus > nucleocytoplasmic transport > nuclear pore complex (NPC) > nuclear basket > nucleoporin (NUP50)

Organism: Panicum hallii
Source: MapMan bin assignment (PLAZA 5.0)

Genes assigned to this bin (2):
- Pahal.2G036200
- Pahal.3G319300

Identifier: 23.5.1.1.5.1
Parent bin: Protein translocation > nucleus > nucleocytoplasmic transport > nuclear pore complex (NPC) > nuclear basket
